Organism: Sus scrofa

Ligands in cell-cell communication lists:
1. MLN (Promotilin): listed by ConnectomeDB2025; inferred from the human pair; PMID 10381885, 11259768, 11461914, 11781320, 12054506, 15677347, 16531413

Receptor: MLNR